One subsystem of Aeromonas_bestiarum_S19_bc19_testmultiplegenomes (TheMEMOLab/SalmonMicrobialGenomeAtlas_SMGA), a genome-scale metabolic model of Aeromonas bestiarum: 4 reactions and 3 genes.

- Dimethylallyl diphosphate + Isopentenyl diphosphate -> Geranyl diphosphate + Diphosphate in the cytosol. Dimethylallyltranstransferase (EC 2.5.1.1), no gene assigned.
- Geranyl diphosphate + Isopentenyl diphosphate -> Farnesyl diphosphate + Diphosphate in the cytosol. Geranyltranstransferase (EC 2.5.1.10), encoded by Aeromonas_bestiarum_S19_bc19__testmultiplegenomes.RAST.CDS.708.
- Farnesyl diphosphate + Isopentenyl diphosphate -> Diphosphate + trans,trans,cis-Geranylgeranyl diphosphate in the cytosol. Farnesyltranstransferase (Trans, Trans, Cis-Geranylgeranyl Diphosphate-Generating) (EC 2.5.1.-), encoded by Aeromonas_bestiarum_S19_bc19__testmultiplegenomes.RAST.CDS.2947.
- Farnesyl diphosphate + 5 Isopentenyl diphosphate -> all-trans-Octaprenyl diphosphate + 5 Diphosphate in the cytosol. Octaprenyl pyrophosphate synthase (EC 2.5.1.90), encoded by Aeromonas_bestiarum_S19_bc19__testmultiplegenomes.RAST.CDS.786.

Subsystem: Cholesterol metabolism